# Lysine degradation - Streptomyces hawaiiensis
KEGG pathway shaw00310
Organism: Streptomyces hawaiiensis (Prokaryotes > Bacteria > Actinomycetota > Streptomyces)
Projected from a reference pathway through KEGG orthologs, so not all of it need apply to this organism.
Only part of this genome's gene assignments is listed here.
Class: Metabolism > Amino acid metabolism

## Reactions
  5-Aminopentanoate <=> 5-Oxopentanoate. 5-Aminopentanoate + 2-Oxoglutarate <=> 5-Oxopentanoate + L-Glutamate (R02274, EC 2.6.1.48). Catalysed by 4-aminobutyrate aminotransferase / (S)-3-amino-2-methylpropionate transaminase / 5-aminovalerate transaminase: gabT (CEB94_29715).
  5-Oxopentanoate <=> Glutarate. 5-Oxopentanoate + NAD+ + H2O <=> Glutarate + NADH + H+ (R02401, EC 1.2.1.20). Catalysed by succinate-semialdehyde dehydrogenase / glutarate-semialdehyde dehydrogenase: CEB94_03275, CEB94_03805, CEB94_06385, gabD2 (CEB94_25080), CEB94_38750.
  Glutaryl-CoA => Crotonoyl-CoA. Glutaryl-CoA + Electron-transferring flavoprotein <=> Crotonoyl-CoA + Reduced electron-transferring flavoprotein + CO2 (R02488, EC 1.3.8.6). Catalysed by glutaryl-CoA dehydrogenase: CEB94_09220, CEB94_21485, CEB94_39640.
  Crotonoyl-CoA => (S)-3-Hydroxybutanoyl-CoA. (S)-3-Hydroxybutanoyl-CoA <=> Crotonoyl-CoA + H2O (R03026, EC 4.2.1.17). Catalysed by enoyl-CoA hydratase: CEB94_28520; 3-hydroxyacyl-CoA dehydrogenase / enoyl-CoA hydratase / 3-hydroxybutyryl-CoA epimerase: CEB94_35440.
  (S)-3-Hydroxybutanoyl-CoA <=> Acetoacetyl-CoA. (S)-3-Hydroxybutanoyl-CoA + NAD+ <=> Acetoacetyl-CoA + NADH + H+ (R01975, EC 1.1.1.35). Catalysed by 3-hydroxyacyl-CoA dehydrogenase / enoyl-CoA hydratase / 3-hydroxybutyryl-CoA epimerase: CEB94_35440.
  Acetoacetyl-CoA => Acetyl-CoA. 2 Acetyl-CoA <=> CoA + Acetoacetyl-CoA (R00238, EC 2.3.1.9). Catalysed by acetyl-CoA C-acetyltransferase: CEB94_03180, CEB94_10935, CEB94_12590, CEB94_16795, CEB94_23775, CEB94_28170, CEB94_35435.
  Enzyme N6-(dihydrolipoyl)lysine => Enzyme N6-(lipoyl)lysine. Enzyme N6-(dihydrolipoyl)lysine + NAD+ <=> Enzyme N6-(lipoyl)lysine + NADH + H+ (R07618, EC 1.8.1.4). Catalysed by dihydrolipoyl dehydrogenase: lpdA (CEB94_11820).
  4-Trimethylammoniobutanal => 4-Trimethylammoniobutanoate. 4-Trimethylammoniobutanal + NAD+ + H2O <=> 4-Trimethylammoniobutanoate + NADH + H+ (R03283, EC 1.2.1.3). Catalysed by aldehyde dehydrogenase (NAD+): CEB94_03745, CEB94_04525, CEB94_08980, CEB94_12530, CEB94_22845, CEB94_25795, CEB94_39985.
